CDP-diacylglycerol biosynthesis in Antarctobacter aquimaris

Class: Phospholipid metabolism. Proteins placed by automatic annotation (unreviewed entries).

Sub-pathway: CDP-diacylglycerol from sn-glycerol 3-phosphate
Step 1 of 3: glycerol-3-phosphate 1-O-acyltransferase (EC 2.3.1.15). Genes: plsB (MAA8898_03632, A0A238KWY8)
  sn-glycerol 3-phosphate + an acyl-CoA = a 1-acyl-sn-glycero-3-phosphate + CoA [RHEA:15325]
Step 3 of 3: phosphatidate cytidylyltransferase (EC 2.7.7.41). Genes: cdsA (MAA8898_00622, A0A238JYH7)
  a 1,2-diacyl-sn-glycero-3-phosphate + CTP + H(+) = a CDP-1,2-diacyl-sn-glycerol + diphosphate [RHEA:16229]
